Alpha-ribazole biosynthesis in Photobacterium chitinilyticum

Class: Nucleoside biosynthesis. Proteins placed by automatic annotation (unreviewed entries).

Sub-pathway: alpha-ribazole from 5,6-dimethylbenzimidazole
Step 1 of 2: nicotinate-nucleotide--dimethylbenzimidazole phosphoribosyltransferase (EC 2.4.2.21). Genes: cobT (EDI28_01710, A0A3S3QU59)
  5,6-dimethylbenzimidazole + nicotinate beta-D-ribonucleotide = alpha-ribazole 5'-phosphate + nicotinate + H(+) [RHEA:11196]
